RNA processing > RNA modification > mRNA methylation
Fragaria vesca, MapMan bin assignment (PLAZA 5.0)

Identifier: 16.5.8
Parent bin: RNA processing > RNA modification
Child terms with annotated genes: RNA processing > RNA modification > mRNA methylation > adenosine N6-methylation (5); RNA processing > RNA modification > mRNA methylation > N6-methyladenosine methylation reading (7); RNA processing > RNA modification > mRNA methylation > N6-methyladenosine demethylation (2); RNA processing > RNA modification > mRNA methylation > N6-methylated AMP degradation (1)

RNA processing > RNA modification > mRNA methylation > adenosine N6-methylation (5):
FvH4_6g12190, FvH4_5g05840, FvH4_1g22240, FvH4_5g11050, FvH4_6g20410

RNA processing > RNA modification > mRNA methylation > N6-methyladenosine methylation reading (7):
FvH4_5g30420 FvH4_3g45841 FvH4_6g36470 FvH4_4g00190 FvH4_3g45840 FvH4_3g13840 FvH4_4g21030

RNA processing > RNA modification > mRNA methylation > N6-methyladenosine demethylation (2):
- FvH4_1g11920
- FvH4_2g24110

RNA processing > RNA modification > mRNA methylation > N6-methylated AMP degradation (1):
FvH4_3g02490
